XMP biosynthesis via salvage pathway in Vibrio caribbeanicus ATCC BAA-2122

Class: Purine metabolism. Proteins placed by automatic annotation (unreviewed entries).

Sub-pathway: XMP from xanthine
Step 1 of 1: xanthine phosphoribosyltransferase (EC 2.4.2.22); hypoxanthine phosphoribosyltransferase (EC 2.4.2.8). Genes: gpt (VIBC2010_14294, E3BLH8)
  XMP + diphosphate = xanthine + 5-phospho-alpha-D-ribose 1-diphosphate [RHEA:10800]
  GMP + diphosphate = guanine + 5-phospho-alpha-D-ribose 1-diphosphate [RHEA:25424]
  IMP + diphosphate = hypoxanthine + 5-phospho-alpha-D-ribose 1-diphosphate [RHEA:17973]
